A KEGG organism pathway
Organism: Xenia sp. Carnegie-2017 (soft corals) (Eukaryotes > Animals > other Eumetazoa > Cnidarians)
Projected from a reference pathway through KEGG orthologs, so not all of it need apply to this organism.
Only part of this genome's gene assignments is listed here.

Reactions
* GM1 => GM2. GM1 + H2O <=> GM2 + D-Galactose (R06010, EC 3.2.1.23). Catalysed by beta-galactosidase: 124440533, 124440825, 124440826.
* GM2 => GM3. GM2 + H2O <=> GM3 + N-Acetyl-D-galactosamine (R06004, EC 3.2.1.52). Catalysed by hexosaminidase: 124446129.

Other genes on the map
* 124444266: MFS transporter, PAT family, solute carrier family 33 (acetyl-CoA transportor), member 1 [K03372; EC 2.3.1.-]

The pathway described above: Glycosphingolipid biosynthesis - ganglio series - Xenia sp. Carnegie-2017 (soft corals)
KEGG pathway xen00604
Class: Metabolism > Glycan biosynthesis and metabolism
